# ATHB-15 targets

Organism: Arabidopsis thaliana
Source: PlantRegMap

Targets from ChIP-seq or literature (1):
WUS

Transcription factor gene: AT1G52150
